EMBL GEMs Amphritea atlantica DSM 18887: Oxidative Phosphorylation
Organism: Amphritea atlantica DSM 18887
26 reactions and 37 genes.
The model file names no subsystems; reactions are grouped by the subsystem or pathway that their identifiers have in BiGG, VMH, KEGG or MetaCyc, so a group may be only a fragment of its pathway.

reaction | equation | compartment | EC | gene rule | PMID
Cytochrome oxidase bd (ubiquinol-8: 2 protons) | 2 H+ [cytosol] + 0.5 O2 [cytosol] + Ubiquinol-8 [cytosol] → H2O [cytosol] + Ubiquinone-8 [cytosol] + 2 H+ [extracellular space] | several | - | WP_091354396.1 and WP_091354397.1 | -
Cytochrome oxidase bd (ubiquinol-8: 2 protons) (periplasm) | 2 H+ [cytosol] + 0.5 O2 [cytosol] + Ubiquinol-8 [cytosol] → H2O [cytosol] + Ubiquinone-8 [cytosol] + 2 H+ [periplasm] | several | - | WP_091354396.1 and WP_091354397.1 | -
Glycerol-3-phosphate dehydrogenase (ubiquinone-8) | Glycerol 3-phosphate + Ubiquinone-8 → Dihydroxyacetone phosphate + Ubiquinol-8 | cytosol | - | WP_091356080.1 | -
Hydrogenase (ubiquinone-8: 2 protons) | 2 H+ [cytosol] + H2 [cytosol] + Ubiquinone-8 [cytosol] → Ubiquinol-8 [cytosol] + 2 H+ [extracellular space] | several | - | WP_091355966.1 and WP_091355969.1 and WP_091356257.1 | -
Hydrogenase (ubiquinone-8: 2 protons) (periplasm) | 2 H+ [cytosol] + H2 [cytosol] + Ubiquinone-8 [cytosol] → Ubiquinol-8 [cytosol] + 2 H+ [periplasm] | several | - | WP_091355966.1 and WP_091355969.1 and WP_091356257.1 | -
L-Lactate dehydrogenase (ubiquinone) | L-Lactate + Ubiquinone-8 → Pyruvate + Ubiquinol-8 | cytosol | 1.1.2.3 | WP_091359668.1 or (WP_091357375.1 and WP_091357377.1 and WP_091357379.1) | -
NADH dehydrogenase (ubiquinone-8 ) | H+ + NADH + Ubiquinone-8 → NAD+ + Ubiquinol-8 | cytosol | - | WP_091358454.1 | -
NADPH Quinone Reductase (Ubiquinone-8) | H+ + NADPH + Ubiquinone-8 → NADP+ + Ubiquinol-8 | cytosol | - | WP_091357035.1 or WP_091358959.1 | -
NAD transhydrogenase | NAD+ + NADPH → NADH + NADP+ | cytosol | 1.6.1.3 | WP_091358336.1 | -
Nitrite Reductase (NADH) | 5 H+ + 3 NADH + Nitrite → 2 H2O + 3 NAD+ + Ammonium | cytosol | 1.7.1.4 | WP_091356590.1 and WP_091357126.1 | -
QRr | H+ + NADPH + Ubiquinone → NADP+ + Ubiquinol | cytosol | - | WP_091354067.1 | -
Succinate dehydrogenase (irreversible) | Ubiquinone-8 + Succinate → Fumarate + Ubiquinol-8 | cytosol | - | WP_091358052.1 and WP_091358054.1 and WP_091358057.1 and WP_091358059.1 | -
Thioredoxin reductase (NADPH) | H+ + NADPH + Oxidized thioredoxin → NADP+ + Reduced thioredoxin | cytosol | 1.8.1.9 | WP_091354187.1 or WP_091354671.1 or WP_091359127.1 or (WP_091354828.1 and WP_091359127.1) | -
CYO1b | 0.5 O2 + 2 Ferrocytochrome c C42H53FeN8O6S2 → H2O + 2 Ferricytochrome c | cytosol | - | (WP_091355604.1 and WP_091355607.1 and WP_091355610.1 and WP_091355614.1) or (WP_091361709.1 and WP_091361710.1 and WP_091361712.1 and WP_091361731.1) | -
CYO1 KT | 2 H+ [cytosol] + Ubiquinol-8 [cytosol] + 2 Ferricytochrome c [cytosol] → Ubiquinone-8 [cytosol] + 2 H+ [periplasm] + 2 Ferrocytochrome c C42H53FeN8O6S2 [cytosol] | several | - | WP_091362068.1 and WP_091362069.1 and WP_091362071.1 | -
Cytochrome oxidase bd (menaquinol-8: 2 protons) (periplasm) | 2 H+ [cytosol] + Menaquinol 8 [cytosol] + 0.5 O2 [cytosol] → H2O [cytosol] + Menaquinone 8 [cytosol] + 2 H+ [periplasm] | several | - | WP_091354396.1 and WP_091354397.1 | -
Hydrogenase (menaquinone8: 2 protons) (periplasm) | 2 H+ [cytosol] + H2 [cytosol] + Menaquinone 8 [cytosol] → Menaquinol 8 [cytosol] + 2 H+ [periplasm] | several | - | WP_091355966.1 and WP_091355969.1 and WP_091356257.1 | -
L-Lactate dehydrogenase (menaquinone) | L-Lactate + Menaquinone 8 → Menaquinol 8 + Pyruvate | cytosol | 1.1.2.3 | WP_091359668.1 or (WP_091357375.1 and WP_091357377.1 and WP_091357379.1) | -
NADH dehydrogenase (menaquinone-8 & 0 protons) | H+ + Menaquinone 8 + NADH → Menaquinol 8 + NAD+ | cytosol | - | WP_091358157.1 or WP_091358454.1 | -
NADPH Quinone Reductase (Menaquinone-8) | H+ + Menaquinone 8 + NADPH → Menaquinol 8 + NADP+ | cytosol | - | WP_091358157.1 | -
Dimethyl sulfoxide reductase (Demethylmenaquinol 8) (periplasm) | 2-Demethylmenaquinol 8 [cytosol] + Dimethyl sulfoxide [periplasm] → 2-Demethylmenaquinone 8 [cytosol] + Dimethyl sulfide [periplasm] + H2O [periplasm] | several | - | - | -
Hydrogenase (Demethylmenaquinone-8: 2 protons) | 2-Demethylmenaquinone 8 [cytosol] + 2 H+ [cytosol] + H2 [cytosol] → 2-Demethylmenaquinol 8 [cytosol] + 2 H+ [extracellular space] | several | 1.18.99.1 | WP_091355966.1 and WP_091355969.1 and WP_091356257.1 | -
Trimethylamine N-oxide reductase (demethylmenaquinol 8) (periplasm) | 2-Demethylmenaquinol 8 [cytosol] + H+ [periplasm] + Trimethylamine N-oxide [periplasm] → 2-Demethylmenaquinone 8 [cytosol] + H2O [periplasm] + Trimethylamine [periplasm] | several | - | - | -
Hydrogenase (Demethylmenaquinone-8: 2 protons) (periplasm) | 2-Demethylmenaquinone 8 [cytosol] + 2 H+ [cytosol] + H2 [cytosol] → 2-Demethylmenaquinol 8 [cytosol] + 2 H+ [periplasm] | several | 1.18.99.1 | WP_091355966.1 and WP_091355969.1 and WP_091356257.1 | -
Thiosulfate Dehydrogenase Demethylmenaquinol 8  periplasm | 2-Demethylmenaquinol 8 [cytosol] + 2 H+ [periplasm] + Thiosulfate [periplasm] → 2-Demethylmenaquinone 8 [cytosol] + 2 H+ [cytosol] + Hydrogen sulfide [periplasm] + Sulfite [periplasm] | several | - | - | -
NADH dehydrogenase (demethylmenaquinone-8 & 0 protons) | 2-Demethylmenaquinone 8 + H+ + NADH → 2-Demethylmenaquinol 8 + NAD+ | cytosol | - | WP_091358454.1 | -

Genes: WP_091355604.1, WP_091355607.1, WP_091355610.1, WP_091355614.1, WP_091361709.1, WP_091361710.1, WP_091361712.1, WP_091361731.1, WP_091362068.1, WP_091362069.1, WP_091362071.1, WP_091354396.1, WP_091354397.1, WP_091356080.1, WP_091355966.1, WP_091355969.1, WP_091356257.1, WP_091359668.1, WP_091357375.1, WP_091357377.1, WP_091357379.1, WP_091358157.1, WP_091358454.1, WP_091357035.1, WP_091358959.1, WP_091358336.1, WP_091356590.1, WP_091357126.1, WP_091354067.1, WP_091358052.1, WP_091358054.1, WP_091358057.1, WP_091358059.1, WP_091354187.1, WP_091354671.1, WP_091359127.1, WP_091354828.1